Organism: Lolium perenne
Source: MapMan bin assignment (PLAZA 5.0)

Genes assigned to this bin (1):
- V3.Lp_chr6_0G18700

MapMan bin: Protein modification > glycosylation > N-linked glycosylation > complex N-glycan maturation > N-acetylglucosaminyltransferase (GnT-II)
Identifier: 18.1.1.6.6
Parent bin: Protein modification > glycosylation > N-linked glycosylation > complex N-glycan maturation
